Organism: Brachypodium distachyon
Source: MapMan bin assignment (PLAZA 5.0)

Genes assigned to this bin (2):
- LOC100826830 (xyloglucan endotransglucosylase/hydrolase protein 31)
- LOC100834548 (xyloglucan endotransglucosylase/hydrolase protein 31)

MapMan bin: Cell wall organisation > hemicellulose > xyloglucan > modification and degradation > xyloglucan endotransglucosylase/hydrolase
Identifier: 21.2.1.2.6
Parent bin: Cell wall organisation > hemicellulose > xyloglucan > modification and degradation
